Organism: Arabidopsis thaliana
Source: PlantRegMap
Method: promoter motif matches that lie in conserved elements or pass the FunTFBS conservation filter

Targets with a functional binding site (FunTFBS) (46):
AT3G11380, AT5G10660, CRK36, AT2G21480, AT1G65170, XTH18, AT2G33180, ATLIG4, AT3G60328, ZYP1a, AT4G22820, IAR3, AT5G37760, ERD1, BAM7, AT2G41730, CYCP1;1, AT5G01150, SRO4, IMK2, AT3G26720, ACT1, HAC2, AT5G55270, scpl5,
RPN12a, AT5G54148, LAC6, AT5G23910, YUC8, ATL1F, AT3G27880, PTAC3, AT3G13900, AT4G12190, AT4G32285, AT5G46680, AT1G64510, AT1G32250, AtATG18a, AT2G03580, AT1G33925, AT2G46567, AT5G48460, AT5G60720, AT3G15860

Targets with a motif in a conserved element (309):
2-Cys Prx B, ABCB11, ABCB4, ABIL1, AGL105, AOX1B, APD2, APG8H, ARFA1E, AT1G01725, AT1G02475, AT1G02480, AT1G02570, AT1G03440, AT1G03640, AT1G05210, AT1G05370, AT1G06330, AT1G07500, AT1G07730, AT1G08170, AT1G09170, AT1G10800, AT1G10810, AT1G14810,
AT1G16000, AT1G18960, AT1G20290, AT1G21340, AT1G23000, AT1G23270, AT1G23460, AT1G23520, AT1G28260, AT1G29240, AT1G30757, AT1G31040, AT1G31520, AT1G36922, AT1G43600, AT1G49110, AT1G52450, AT1G53350, AT1G53801, AT1G54230, AT1G61610, AT1G61640, AT1G62330, AT1G62490, AT1G62500,
AT1G65130, AT1G65140, AT1G65342, AT1G67900, AT1G68950, AT1G68970, AT1G71780, AT1G73340, AT1G74448, AT1G74450, AT1G77992, AT1G78010, AT2G01800, AT2G07728, AT2G07752, AT2G07753, AT2G07761, AT2G07762, AT2G07774, AT2G15640, AT2G17360, AT2G20320, AT2G21300, AT2G21980, AT2G22900,
AT2G23060, AT2G23270, AT2G25830, AT2G29600, AT2G31110, AT2G33000, AT2G34040, AT2G35605, AT2G38790, AT2G38823, AT2G40990, AT2G44120, AT2G44930, AT2G46190, AT2G46995, AT2G48090, AT2G48121, AT3G01190, AT3G03060, AT3G05170, AT3G10113, AT3G11490, AT3G12540, AT3G15585, AT3G16710,
AT3G19240, AT3G19620, AT3G21600, AT3G22850, AT3G28900, AT3G36659, AT3G43230, AT3G46890, AT3G48220, AT3G49310, AT3G50337, AT3G51670, AT3G52630, AT3G53810, AT3G56360, AT3G57000, AT3G57350, AT3G57360, AT3G57380, AT3G57900, AT3G57910, AT3G57960, AT3G60580, AT3G61480, AT3G61750,
AT3G62280, AT3G62285, AT3G63040, AT3G63290, AT4G01270, AT4G01860, AT4G01865, AT4G03435, AT4G05494, AT4G09630, AT4G11655, AT4G12590, AT4G14225, AT4G15260, AT4G15770, AT4G18490, AT4G18820, AT4G18920, AT4G19420, AT4G20790, AT4G23910, AT4G24170, AT4G27390, AT4G27395, AT4G28460,
AT4G29710, AT4G31441, AT4G35220, AT4G39110, AT4G39530, AT5G01460, AT5G03450, AT5G03452, AT5G03460, AT5G05280, AT5G05282, AT5G05650, AT5G06280, AT5G07890, AT5G07900, AT5G08340, AT5G08360, AT5G09430, AT5G09570, AT5G11475, AT5G12010, AT5G14890, AT5G14980, AT5G15050, AT5G15190,
AT5G16720, AT5G16930, AT5G19390, AT5G23340, AT5G23490, AT5G24080, AT5G24879, AT5G24880, AT5G25320, AT5G25475, AT5G25625, AT5G25630, AT5G39480, AT5G41140, AT5G41960, AT5G44400, AT5G45700, AT5G48690, AT5G49990, AT5G52880, AT5G53440, AT5G54365, AT5G54375, AT5G55045, AT5G55055,
AT5G55056, AT5G55980, AT5G60285, AT5G60530, AT5G64950, ATB' ALPHA, ATMG00060, ATMG00340, ATMG00350, ATMG00570, ATMG00790, ATMG00800, ATR1, ATSDI1, BAG2, BOR5, BRX, BRXL1, CAM3, CAX6, CDC25, CEP2, CFIM-25, CI51, CNGC7,
COI1, CPK25, CPUORF7, CSLD1, CSY5, CYCD3;2, CYCP4;1, CYP88A3, DLAH, EBS5, EDA7, EIF4B1, EMB2770, ERL2, EXPA12, FCLY, FSD3, ftsh10, FU, GALS1, GC4, GEK1, GLR5, GRP2B, GXM2,
GXMT1, HDG7, HSFA6B, IAA1, ICK1, IDD12, IQD3, KCS14, KTF1, LCR60, LGT8, LHB1B1, LOG5, LRX1, MIF3, MYB45, MYB59, NAC015, NAC075, NAC103, NET3C, ORP2A, OVA4, PP2C5, PRP39,
PTAC16, PUB19, PUP12, PYRD, RAD51, RCAR1, RECA1, RL3, RL6, RLP55, ROPGAP3, RPA1A, RPS5B, RR17, RS31a, RVE1, SNM1, SNOR37-2, SNRK2.3, SPL2, SPPL2, SSL1, TBL31, TIM8, TPR13,
TRM25, TRM9, TSO2, U2.5, UVH1, VIP3, WRKY25, WRKY30, WRKY33

Regulon: NAC073 targets
Transcription factor gene: AT4G28500
Family: NAC
Product: NAC domain containing protein 73
